Organism: Paenibacillus curdlanolyticus YK9. Proteins placed by automatic annotation (unreviewed entries).

Sub-pathway: CO(2) and NH(3) from urea (urease route)
Step 1 of 1: urease (EC 3.5.1.5). Genes: ureA (PaecuDRAFT_3911, E0IE20), ureB (PaecuDRAFT_3912, E0IE21), ureC (PaecuDRAFT_3913, E0IE22)
  urea + 2 H2O + H(+) = hydrogencarbonate + 2 NH4(+) [RHEA:20557]

Pathway: urea degradation (nitrogen metabolism) in Paenibacillus curdlanolyticus YK9.
